# Coenzyme metabolism > biotin biosynthesis > 7-keto-8-aminopelargonic acid (KAPA) synthase

Organism: Arabidopsis thaliana
Source: MapMan bin assignment (PLAZA 5.0)

Genes assigned to this bin (1):
- BIOF (biotin F)

Identifier: 7.6.1
Parent bin: Coenzyme metabolism > biotin biosynthesis
